L-valine biosynthesis in Lachnellula subtilissima

Class: Amino-acid biosynthesis. Proteins placed by automatic annotation (unreviewed entries).

Sub-pathway: L-valine from pyruvate
Step 1 of 4: acetolactate synthase (EC 2.2.1.6). Genes: ILV2 (LSUB1_G007718, A0A8H8U7H2)
  2 pyruvate + H(+) = (2S)-2-acetolactate + CO2 [RHEA:25249]
Step 3 of 4: dihydroxy-acid dehydratase (EC 4.2.1.9). Genes: LSUB1_G006518 (A0A8H8REB0)
  (2R)-2,3-dihydroxy-3-methylbutanoate = 3-methyl-2-oxobutanoate + H2O [RHEA:24809]
  (2R,3R)-2,3-dihydroxy-3-methylpentanoate = (S)-3-methyl-2-oxopentanoate + H2O [RHEA:27694]

Not placed at a step:
Other members. Genes: ilv-2_0 (LSUB1_G004114, A0A8H8RMM2), ILV6 (LSUB1_G000991, A0A8H8S0P7)
